# Vesicle trafficking > post-Golgi trafficking > clathrin coated vesicle (CCV) machinery > clathrin triskelion structure > heavy chain

Organism: Calamus simplicifolius
Source: MapMan bin assignment (PLAZA 5.0)

Genes assigned to this bin (2):
- CALSI_Maker00021829
- CALSI_Maker00047690

Identifier: 22.3.1.1.1
Parent bin: Vesicle trafficking > post-Golgi trafficking > clathrin coated vesicle (CCV) machinery > clathrin triskelion structure
